Pathway: Limonene and pinene degradation - Phenylobacterium montanum
KEGG pathway caul00903
Organism: Phenylobacterium montanum (Prokaryotes > Bacteria > Alphaproteobacteria > Phenylobacterium)
Derived from the reference map by orthology, which does not show that the pathway is active here.
Class: Metabolism > Metabolism of terpenoids and polyketides

Reactions:
Perillyl aldehyde => Perillic acid. Perillyl aldehyde + H2O + NAD+ <=> Perillic acid + NADH + H+ (R06366, EC 1.2.1.3). Catalysed by aldehyde dehydrogenase (NAD+): KCG34_10695, KCG34_11275, KCG34_19845.
(R)-Limonene => Limonene-1,2-epoxide. (R)-Limonene + NADH + Oxygen + H+ <=> Limonene-1,2-epoxide + NAD+ + H2O (R06398, EC 1.14.13.107). Catalysed by limonene 1,2-monooxygenase: KCG34_21615.
Limonene-1,2-epoxide => Limonene-1,2-diol. Limonene-1,2-epoxide + H2O <=> Limonene-1,2-diol (R05784, EC 3.3.2.8). Catalysed by limonene-1,2-epoxide hydrolase: KCG34_11975.
(S)-Limonene => (4S)-Limonene-1,2-epoxide. (S)-Limonene + NADH + H+ + Oxygen <=> (4S)-Limonene-1,2-epoxide + NAD+ + H2O (R09385, EC 1.14.13.107). Catalysed by limonene 1,2-monooxygenase: KCG34_21615.
(4S)-Limonene-1,2-epoxide => (1R,2R,4S)-Limonene-1,2-diol. (4S)-Limonene-1,2-epoxide + H2O <=> (1R,2R,4S)-Limonene-1,2-diol (R09387, EC 3.3.2.8). Catalysed by limonene-1,2-epoxide hydrolase: KCG34_11975.
(S)-Limonene => (4S)-Limonene-1,2-epoxide. (S)-Limonene + NADPH + Oxygen + H+ <=> (4S)-Limonene-1,2-epoxide + NADP+ + H2O (R09389, EC 1.14.13.107). Catalysed by limonene 1,2-monooxygenase: KCG34_21615.
(R)-Limonene => Limonene-1,2-epoxide. (R)-Limonene + NADPH + Oxygen + H+ <=> Limonene-1,2-epoxide + NADP+ + H2O (R09393, EC 1.14.13.107). Catalysed by limonene 1,2-monooxygenase: KCG34_21615.
